Glycine, serine, alanine, and threonine metabolism in Lachnospiraceae nov ERR2221212
Subsystem of AGORA2 Lachnospiraceae nov ERR2221212, a genome-scale metabolic model of Lachnospiraceae nov ERR2221212, version 2.01. It holds 17 reactions and 37 genes.
Reactions are grouped by the subsystem they have in other AGORA2 strains.

1. aspartate kinase, irreversible (ASPKi)
   L-aspartate + ATP -> 4-Phospho-L-aspartate + ADP  (cytoplasm)
   Genes: ERR2221212.contigs.RAST.CDS.2105 or ERR2221212.contigs.RAST.CDS.2396

2. aspartate-semialdehyde dehydrogenase (ASAD), EC 1.2.1.11
   L-Aspartate 4-semialdehyde + NADP+ + phosphate <-> 4-Phospho-L-aspartate + H+ + NADPH  (cytoplasm)
   Genes: ERR2221212.contigs.RAST.CDS.3612

3. Choline sulfate sulfohydrolase (CHOLSH), EC 3.1.6.6
   Choline sulfate + H2O -> Choline + H+ + sulfate  (cytoplasm)
   Genes: ERR2221212.contigs.RAST.CDS.4033 or ERR2221212.contigs.RAST.CDS.6105 or ERR2221212.contigs.RAST.CDS.1326

4. Glycine Hydroxymethyltransferase, Reversible (GHMT2r), EC 2.1.2.1
   L-serine + 5,6,7,8-Tetrahydrofolate <-> Glycine + H2O + 5,10-Methylenetetrahydrofolate  (cytoplasm)
   Genes: ERR2221212.contigs.RAST.CDS.6628

5. glycine-cleavage complex (GCCa), EC 1.4.4.2
   Glycine + H+ + Lipoylprotein -> S-Aminomethyldihydrolipoylprotein + CO2  (cytoplasm)
   Genes: ERR2221212.contigs.RAST.CDS.5947 or ERR2221212.contigs.RAST.CDS.794 or ERR2221212.contigs.RAST.CDS.793 or ERR2221212.contigs.RAST.CDS.5946

6. glycine cleavage complex (GCCb), EC 2.1.2.10
   S-Aminomethyldihydrolipoylprotein + 5,6,7,8-Tetrahydrofolate -> Dihydrolipolprotein + 5,10-Methylenetetrahydrofolate + Ammonium  (cytoplasm)
   Genes: ERR2221212.contigs.RAST.CDS.5945 and ERR2221212.contigs.RAST.CDS.5944

7. glycine-cleavage complex (GCCc), EC 1.8.1.4
   Dihydrolipolprotein + NAD+ -> H+ + Lipoylprotein + NADH  (cytoplasm)
   Genes: ERR2221212.contigs.RAST.CDS.5949 or ERR2221212.contigs.RAST.CDS.2234 or ERR2221212.contigs.RAST.CDS.792 or ERR2221212.contigs.RAST.CDS.791 or (ERR2221212.contigs.RAST.CDS.5945 and unknown gene) or (ERR2221212.contigs.RAST.CDS.5945 and (ERR2221212.contigs.RAST.CDS.5947 or ERR2221212.contigs.RAST.CDS.793 or ERR2221212.contigs.RAST.CDS.794) and ERR2221212.contigs.RAST.CDS.5946)

8. Threonine Aldolase (THRAr), EC 4.1.2.5
   L-threonine <-> Acetaldehyde + Glycine  (cytoplasm)
   Genes: ERR2221212.contigs.RAST.CDS.1128 or ERR2221212.contigs.RAST.CDS.6690

9. glycerate dehydrogenase (GLYD), EC 1.1.1.29
   H+ + 3-hydroxypyruvate + NADH <-> D-glycerate + NAD+  (cytoplasm)
   Genes: ERR2221212.contigs.RAST.CDS.6469

10. Glycerate dehydrogenase (NADP) (GLYDy), EC 1.1.1.79, 1.1.1.81
   H+ + 3-hydroxypyruvate + NADPH <-> D-glycerate + NADP+  (cytoplasm)
   Genes: ERR2221212.contigs.RAST.CDS.6469

11. homoserine dehydrogenase (NADH) (HSDx), EC 1.1.1.3
   L-homoserine + NAD+ <-> L-Aspartate 4-semialdehyde + H+ + NADH  (cytoplasm)
   Genes: ERR2221212.contigs.RAST.CDS.2499 or ERR2221212.contigs.RAST.CDS.7374

12. homoserine dehydrogenase (NADPH) (HSDy), EC 1.1.1.3
   L-homoserine + NADP+ <-> L-Aspartate 4-semialdehyde + H+ + NADPH  (cytoplasm)
   Genes: ERR2221212.contigs.RAST.CDS.7374 or ERR2221212.contigs.RAST.CDS.2499

13. 3-Phospho-D-glycerateNAD+ 2-oxidoreductase (PGCDr), EC 1.1.1.95
   3-Phospho-D-glycerate + NAD+ <-> 3-phosphonatooxypyruvate(3-) + H+ + NADH  (cytoplasm)
   Genes: ERR2221212.contigs.RAST.CDS.713 or ERR2221212.contigs.RAST.CDS.6610 or ERR2221212.contigs.RAST.CDS.4143 or ERR2221212.contigs.RAST.CDS.1698 or ERR2221212.contigs.RAST.CDS.1522 or ERR2221212.contigs.RAST.CDS.6315 or ERR2221212.contigs.RAST.CDS.6314 or ERR2221212.contigs.RAST.CDS.6602 or ERR2221212.contigs.RAST.CDS.3537 or ERR2221212.contigs.RAST.CDS.5118

14. Phosphoserine Transaminase (PSERT), EC 2.6.1.52
   3-phosphonatooxypyruvate(3-) + L-glutamate -> 2-Oxoglutarate + O-Phospho-L-serine  (cytoplasm)
   Genes: ERR2221212.contigs.RAST.CDS.1697

15. sarcosine oxidase (SARCOX), EC 1.5.3.1
   H2O + O2 + Sarcosine -> formaldehyde + Glycine + Hydrogen peroxide  (cytoplasm)
   Genes: ERR2221212.contigs.RAST.CDS.7373 and unknown gene

16. Threonine Synthase (THRS), EC 4.2.3.1
   H2O + O-phosphonato-L-homoserine(2-) -> phosphate + L-threonine  (cytoplasm)
   Genes: ERR2221212.contigs.RAST.CDS.4068 or ERR2221212.contigs.RAST.CDS.1612

17. L-Threonine Deaminase (THRD_L), EC 4.3.1.19
   L-threonine -> 2-Oxobutanoate + Ammonium  (cytoplasm)
   Genes: ERR2221212.contigs.RAST.CDS.7044

Genes: ERR2221212.contigs.RAST.CDS.3612, ERR2221212.contigs.RAST.CDS.2105, ERR2221212.contigs.RAST.CDS.2396, ERR2221212.contigs.RAST.CDS.4033, ERR2221212.contigs.RAST.CDS.6105, ERR2221212.contigs.RAST.CDS.1326, ERR2221212.contigs.RAST.CDS.5947, ERR2221212.contigs.RAST.CDS.794, ERR2221212.contigs.RAST.CDS.793, ERR2221212.contigs.RAST.CDS.5946, ERR2221212.contigs.RAST.CDS.5945, ERR2221212.contigs.RAST.CDS.5944, ERR2221212.contigs.RAST.CDS.5949, ERR2221212.contigs.RAST.CDS.2234, ERR2221212.contigs.RAST.CDS.792, ERR2221212.contigs.RAST.CDS.791, ERR2221212.contigs.RAST.CDS.6628, ERR2221212.contigs.RAST.CDS.6469, ERR2221212.contigs.RAST.CDS.2499, ERR2221212.contigs.RAST.CDS.7374, ERR2221212.contigs.RAST.CDS.713, ERR2221212.contigs.RAST.CDS.6610, ERR2221212.contigs.RAST.CDS.4143, ERR2221212.contigs.RAST.CDS.1698, ERR2221212.contigs.RAST.CDS.1522, ERR2221212.contigs.RAST.CDS.6315, ERR2221212.contigs.RAST.CDS.6314, ERR2221212.contigs.RAST.CDS.6602, ERR2221212.contigs.RAST.CDS.3537, ERR2221212.contigs.RAST.CDS.5118, ERR2221212.contigs.RAST.CDS.1697, ERR2221212.contigs.RAST.CDS.7373, ERR2221212.contigs.RAST.CDS.1128, ERR2221212.contigs.RAST.CDS.6690, ERR2221212.contigs.RAST.CDS.7044, ERR2221212.contigs.RAST.CDS.4068, ERR2221212.contigs.RAST.CDS.1612